Protein biosynthesis > translation elongation > eEF2 mRNA-translocation factor activity > regulatory eEF2 diphthamide-modification > diphthine methyl ester synthase (DPH5)
Schrenkiella parvula, MapMan bin assignment (PLAZA 5.0)

Identifier: 17.5.2.2.5
Parent bin: Protein biosynthesis > translation elongation > eEF2 mRNA-translocation factor activity > regulatory eEF2 diphthamide-modification

Genes assigned to this bin (1):
- Sp7g29580
